Chorismate biosynthesis in Xenorhabdus stockiae

Class: Metabolic intermediate biosynthesis. Proteins placed by automatic annotation (unreviewed entries).

Sub-pathway: chorismate from D-erythrose 4-phosphate and phosphoenolpyruvate
Step 1 of 7: 3-deoxy-7-phosphoheptulonate synthase (EC 2.5.1.54). Genes: Xsto_02812 (A0A2D0KMN1), Xsto_01504 (A0A2D0KRE9), Xsto_00711 (A0A2D0KUH5)
  D-erythrose 4-phosphate + phosphoenolpyruvate + H2O = 7-phospho-2-dehydro-3-deoxy-D-arabino-heptonate + phosphate [RHEA:14717]
Step 2 of 7: 3-dehydroquinate synthase (EC 4.2.3.4). Genes: aroB (Xsto_01885, A0A2D0KQ65)
  7-phospho-2-dehydro-3-deoxy-D-arabino-heptonate = 3-dehydroquinate + phosphate [RHEA:21968]
Step 3 of 7: 3-dehydroquinate dehydratase (EC 4.2.1.10). Genes: aroQ (Xsto_02146, A0A2D0KPN2)
  3-dehydroquinate = 3-dehydroshikimate + H2O [RHEA:21096]
Step 4 of 7: shikimate dehydrogenase (NADP(+)) (EC 1.1.1.25). Genes: aroE (Xsto_03588, A0A2D0KC14)
  shikimate + NADP(+) = 3-dehydroshikimate + NADPH + H(+) [RHEA:17737]
Step 5 of 7: shikimate kinase (EC 2.7.1.71). Genes: aroK (Xsto_02789, A0A2D0KMW4), aroK (Xsto_01886, A0A2D0KQ20)
  shikimate + ATP = 3-phosphoshikimate + ADP + H(+) [RHEA:13121]
Step 6 of 7: 3-phosphoshikimate 1-carboxyvinyltransferase (EC 2.5.1.19). Genes: aroA (Xsto_00545, A0A2D0KV07)
  3-phosphoshikimate + phosphoenolpyruvate = 5-O-(1-carboxyvinyl)-3-phosphoshikimate + phosphate [RHEA:21256]
Step 7 of 7: chorismate synthase (EC 4.2.3.5). Genes: aroC (Xsto_00129, A0A2D0KWL8)
  5-O-(1-carboxyvinyl)-3-phosphoshikimate = chorismate + phosphate [RHEA:21020]
